L-methionine biosynthesis via de novo pathway in Commensalibacter papalotli (ex Servin-Garciduenas et al. 2014)

Class: Amino-acid biosynthesis. Proteins placed by automatic annotation (unreviewed entries).

Sub-pathway: L-homocysteine from O-succinyl-L-homoserine
Step 1 of 1. Genes: metZ (COMX_07795, W7DSI3)
  O-succinyl-L-homoserine + hydrogen sulfide = L-homocysteine + succinate [RHEA:27826]

Sub-pathway: L-homoserine from L-aspartate
Step 1 of 3: aspartate kinase (EC 2.7.2.4). Genes: COMX_09859 (W7DRG9)
  L-aspartate + ATP = 4-phospho-L-aspartate + ADP [RHEA:23776]
Step 2 of 3: aspartate-semialdehyde dehydrogenase (EC 1.2.1.11). Genes: asd (COMX_07295, W7DSA2)
  L-aspartate 4-semialdehyde + phosphate + NADP(+) = 4-phospho-L-aspartate + NADPH + H(+) [RHEA:24284]

Sub-pathway: L-methionine from L-homocysteine (MetH route)
Step 1 of 1: methionine synthase (EC 2.1.1.13). Genes: COMX_05430 (W7E7R3)
  (6S)-5-methyl-5,6,7,8-tetrahydrofolate + L-homocysteine = (6S)-5,6,7,8-tetrahydrofolate + L-methionine [RHEA:11172]

Sub-pathway: O-acetyl-L-homoserine from L-homoserine
Step 1 of 1: homoserine O-acetyltransferase (EC 2.3.1.31). Genes: metX (COMX_08420, W7DUS4)
  L-homoserine + acetyl-CoA = O-acetyl-L-homoserine + CoA [RHEA:13701]

Not placed at a step:
Other members. Genes: COMX_10200 (W7DT60)
